2650158.4 (emmamglass/ProbioticsAndWomensHealth): Lipoic acid metabolism
Organism: Bacteroides luhongzhouii
3 reactions and 3 genes.
The model file names no subsystems; reactions are grouped by the subsystem or pathway that their identifiers have in BiGG, VMH, KEGG or MetaCyc, so a group may be only a fragment of its pathway.
Identifiers like pah:Poras_1205 are KEGG genes, often of other species, which seem to stand in for this genome's matching genes.

1. octanoyl-[acp]:protein N6-octanoyltransferase (rxn07580_c), EC 2.3.1.181
   Apoprotein + Octanoyl-ACP <=> Protein N6-(octanoyl)lysine + H+ + ACP  (cytosol)
   Genes: pah:Poras_1205 or boa:Bovatus_00528

2. ATP:lipoate adenylyltransferase (rxn15699_c), EC 2.7.7.63
   (R)-Lipoic acid + ATP => PPi + Lipoyl-AMP  (cytosol)
   Genes: bxy:BXY_15200

3. rxn07585 (rxn07585_c), EC 2.7.7.63
   Lipoyl-AMP + Apoprotein <=> AMP + 2 H+ + Protein N6-(lipoyl)lysine  (cytosol)
   Genes: bxy:BXY_15200

Genes: pah:Poras_1205, boa:Bovatus_00528, bxy:BXY_15200